Enterobactin biosynthesis in Yersinia ruckeri

Class: Siderophore biosynthesis. Proteins placed by automatic annotation (unreviewed entries).

Member. Genes: NCTC10476_03368 (A0A380S8U7)
  apo-[peptidyl-carrier protein] + CoA = holo-[peptidyl-carrier protein] + adenosine 3',5'-bisphosphate + H(+) [RHEA:46228]
  apo-[aryl-carrier protein] + CoA = holo-[aryl-carrier protein] + adenosine 3',5'-bisphosphate + H(+) [RHEA:48404]
